Phosphotransferase system (PTS) - Hyphomicrobium denitrificans ATCC 51888
KEGG pathway hdn02060
Organism: Hyphomicrobium denitrificans ATCC 51888 (Prokaryotes > Bacteria > Alphaproteobacteria > Hyphomicrobium)
Genes are placed on KEGG's reference pathway by orthology. The organism may not use every step.
Class: Environmental Information Processing > Membrane transport

Interactions and regulation (reference wiring, genes placed by orthology)
  Key: -> activation, -| inhibition, => induced expression, =| repressed expression, --- binding, -+- dissociation, ..> indirect effect, -/- lost interaction, ... state change.
  Hden_2303 [ptsH] -> Hden_2302 [manXa] (phosphorylation)
  Hden_2302 [manXa] is linked to D-Mannose 6-phosphate (relation type not given)
  D-Mannose is linked to Hden_2302 [manXa] (relation type not given)
  Nitrogen is linked to Hden_0395 [ptsN] (relation type not given)

Genes
  Hden_2303: Phosphotransferase system, phosphocarrier protein HPr [K02784]
  Hden_2302: PTS system fructose subfamily IIA component [K02793; EC 2.7.1.191]
  Hden_3526: PTSINtr with GAF domain, PtsP [K08484; EC 2.7.3.9]
  Hden_0395: putative PTS IIA-like nitrogen-regulatory protein PtsN [K02806; EC 2.7.1.-]
